A KEGG organism pathway
Organism: Ictalurus furcatus (blue catfish) (Eukaryotes > Animals > Fishes > Siluriformes)
Projected from a reference pathway through KEGG orthologs, so not all of it need apply to this organism.

Reaction sequence 1:
Step 1: Acetyl-CoA <=> Acetoacetyl-CoA. 2 Acetyl-CoA <=> CoA + Acetoacetyl-CoA (R00238, EC 2.3.1.9). Catalysed by acetyl-CoA C-acetyltransferase: acat2 (128601111), acat1 (128620522).
Step 2: Acetoacetyl-CoA + Acetyl-CoA => (S)-3-Hydroxy-3-methylglutaryl-CoA. (S)-3-Hydroxy-3-methylglutaryl-CoA + CoA <=> Acetyl-CoA + H2O + Acetoacetyl-CoA (R01978, EC 2.3.3.10). Catalysed by hydroxymethylglutaryl-CoA synthase: hmgcs1 (128620526).
Step 3: (S)-3-Hydroxy-3-methylglutaryl-CoA => (R)-Mevalonate. (R)-Mevalonate + CoA + 2 NADP+ <=> (S)-3-Hydroxy-3-methylglutaryl-CoA + 2 NADPH + 2 H+ (R02082, EC 1.1.1.34). Catalysed by hydroxymethylglutaryl-CoA reductase (NADPH): 128622029, hmgcra (128625564).
Step 4: (R)-Mevalonate => (R)-5-Phosphomevalonate. ATP + (R)-Mevalonate <=> ADP + (R)-5-Phosphomevalonate (R02245, EC 2.7.1.36). Catalysed by mevalonate kinase: mvk (128625476).
Step 5: (R)-5-Phosphomevalonate => (R)-5-Diphosphomevalonate. ATP + (R)-5-Phosphomevalonate <=> ADP + (R)-5-Diphosphomevalonate (R03245, EC 2.7.4.2). Catalysed by phosphomevalonate kinase: pmvk (128623986).
Step 6: (R)-5-Diphosphomevalonate => Isopentenyl diphosphate. ATP + (R)-5-Diphosphomevalonate <=> ADP + Orthophosphate + Isopentenyl diphosphate + CO2 (R01121, EC 4.1.1.33). Catalysed by diphosphomevalonate decarboxylase: mvda (128606427).
Step 7: Isopentenyl diphosphate <=> Dimethylallyl diphosphate (R01123, EC 5.3.3.2). Catalysed by isopentenyl-diphosphate Delta-isomerase: idi1 (128614865).

Reaction sequence 2:
Step 1: Dimethylallyl diphosphate + Isopentenyl diphosphate => Geranyl diphosphate. Dimethylallyl diphosphate + Isopentenyl diphosphate <=> Diphosphate + Geranyl diphosphate (R01658, EC 2.5.1.1). Catalysed by farnesyl diphosphate synthase: fdps (128608678); geranylgeranyl diphosphate synthase, type III: ggps1 (128605349).
Step 2: Geranyl diphosphate + Isopentenyl diphosphate => trans,trans-Farnesyl diphosphate. Geranyl diphosphate + Isopentenyl diphosphate <=> Diphosphate + trans,trans-Farnesyl diphosphate (R02003, EC 2.5.1.10). Catalysed by farnesyl diphosphate synthase: fdps; geranylgeranyl diphosphate synthase, type III: ggps1.
Step 3: trans,trans-Farnesyl diphosphate + Isopentenyl diphosphate => Geranylgeranyl diphosphate. trans,trans-Farnesyl diphosphate + Isopentenyl diphosphate <=> Diphosphate + Geranylgeranyl diphosphate (R02061, EC 2.5.1.29). Catalysed by geranylgeranyl diphosphate synthase, type III: ggps1.

Further reactions:
- trans,trans-Farnesyl diphosphate => ditrans,polycis-Polyprenyl diphosphate. trans,trans-Farnesyl diphosphate + n Isopentenyl diphosphate <=> ditrans,polycis-Polyprenyl diphosphate + n Diphosphate (R05556, EC 2.5.1.87). Catalysed by ditrans,polycis-polyprenyl diphosphate synthase: dhdds (128599828); dehydrodolichyl diphosphate syntase complex subunit NUS1: nus1 (128601285).
- trans,trans-Farnesyl diphosphate => all-trans-Decaprenyl diphosphate. trans,trans-Farnesyl diphosphate + 7 Isopentenyl diphosphate <=> all-trans-Decaprenyl diphosphate + 7 Diphosphate (R09249, EC 2.5.1.91). Catalysed by decaprenyl-diphosphate synthase subunit 1: pdss1 (128615131); decaprenyl-diphosphate synthase subunit 2: pdss2 (128605101).
- trans,trans-Farnesyl diphosphate => S-Farnesyl protein. trans,trans-Farnesyl diphosphate + Protein-cysteine <=> S-Farnesyl protein + Diphosphate (R09844, EC 2.5.1.58). Catalysed by protein farnesyltransferase subunit beta: fntb (128600931); protein farnesyltransferase/geranylgeranyltransferase type-1 subunit alpha: fnta (128611729).
- S-Farnesyl protein => Protein C-terminal S-farnesyl-L-cysteine. S-Farnesyl protein + H2O <=> Protein C-terminal S-farnesyl-L-cysteine + Peptide (R09845, EC 3.4.24.84). Catalysed by STE24 endopeptidase: zmpste24 (128613030); intramembrane prenyl-peptidase: rce1a (128609911).
- Protein C-terminal S-farnesyl-L-cysteine => Protein C-terminal S-farnesyl-L-cysteine methyl ester. S-Adenosyl-L-methionine + Protein C-terminal S-farnesyl-L-cysteine <=> S-Adenosyl-L-homocysteine + Protein C-terminal S-farnesyl-L-cysteine methyl ester (R04496, EC 2.1.1.100). Catalysed by protein-S-isoprenylcysteine O-methyltransferase: icmt (128619627).
- Farnesylcysteine => 2-trans,6-trans-Farnesal. Farnesylcysteine + Oxygen + H2O <=> 2-trans,6-trans-Farnesal + L-Cysteine + Hydrogen peroxide (R09562, EC 1.8.3.5, 1.8.3.6). Catalysed by prenylcysteine oxidase / farnesylcysteine lyase: pcyox1 (128620423).

The pathway described above: Terpenoid backbone biosynthesis - Ictalurus furcatus (blue catfish)
KEGG pathway ifu00900
Class: Metabolism > Metabolism of terpenoids and polyketides

Terpenoids, also known as isoprenoids, are a large class of natural products consisting of isoprene (C5) units. There are two biosynthetic pathways, the mevalonate pathway and the non-mevalonate pathway or the MEP/DOXP pathway, for the terpenoid building blocks: isopentenyl diphosphate (IPP) and dimethylallyl diphosphate (DMAPP). The action of prenyltransferases then generates higher-order building blocks: geranyl diphosphate (GPP), farsenyl diphosphate (FPP), and geranylgeranyl diphosphate (GGPP), which are the precursors of monoterpenoids (C10), sesquiterpenoids (C15), and diterpenoids (C20), respectively. Condensation of these building blocks gives rise to the precursors of sterols (C30) and carotenoids (C40). The MEP/DOXP pathway is absent in higher animals and fungi, but in green plants the MEP/DOXP and mevalonate pathways co-exist in separate cellular compartments. The MEP/DOXP pathway, operating in the plastids, is responsible for the formation of essential oil monoterpenes and linalyl acetate, some sesquiterpenes, diterpenes, and carotenoids and phytol. The mevalonate pathway, operating in the cytosol, gives rise to triterpenes, sterols, and most sesquiterpenes.

Modules complete in this genome:
- C10-C20 isoprenoid biosynthesis, non-plant eukaryotes (M00367)
- C5 isoprenoid biosynthesis, mevalonate pathway (M00095)
